Ces4a
Organism: Mus musculus (translated from human by orthology)
Evidence: text mining, prediction, high-throughput screens or automatic expansion of pathway diagrams; not curated as such by hand
Identifier: Q8R0W5
Protein name: Carboxylesterase 4A

Text-mined or predicted regulation:
- Transcription factors without a cited paper, each regulates transcription of Ces4a: Cebpa, Ctcf, Egr1, Ets1, Hnf4a [PAZAR, DoRothEA confidence D]